Pathway: Protein export - Brevundimonas vesicularis
KEGG pathway bvc03060
Organism: Brevundimonas vesicularis (Prokaryotes > Bacteria > Alphaproteobacteria > Brevundimonas)
Genes are placed on KEGG's reference pathway by orthology. The organism may not use every step.
Class: Genetic Information Processing > Folding, sorting and degradation

Genes:
* CEP68_01205: preprotein translocase subunit SecY [K03076]
* CEP68_14495: preprotein translocase subunit SecE [K03073]
* secG (CEP68_00170): preprotein translocase subunit SecG [K03075]
* secD (CEP68_15915): protein translocase subunit SecD [K03072]
* secF (CEP68_15920): protein translocase subunit SecF [K03074]
* yajC (CEP68_15910): preprotein translocase subunit YajC [K03210]
* CEP68_09540: membrane protein insertase YidC [K03217]
* CEP68_08295: preprotein translocase subunit SecA [K03070; EC 7.4.2.8]
* CEP68_08250: protein-export chaperone SecB [K03071]
* CEP68_10125: signal recognition particle protein [K03106; EC 3.6.5.4]
* ffs (CEP68_10360): signal recognition particle sRNA small type [K01983]
* CEP68_10300: signal recognition particle-docking protein FtsY [K03110]
* CEP68_16730: twin-arginine translocase TatA/TatE family subunit [K03116]
* tatB (CEP68_16735): twin-arginine translocase subunit TatB [K03117]
* tatC (CEP68_16740): twin-arginine translocase subunit TatC [K03118]
* lepB (CEP68_15075): signal peptidase I [K03100; EC 3.4.21.89]
* lepB (CEP68_16605): signal peptidase I [K03100; EC 3.4.21.89]
* lspA (CEP68_07255): signal peptidase II [K03101; EC 3.4.23.36]
* lspA (CEP68_13345): signal peptidase II [K03101; EC 3.4.23.36]
